Cyanoamino acid metabolism - Medicago truncatula (barrel medic)
KEGG pathway mtr00460
Organism: Medicago truncatula (barrel medic) (Eukaryotes > Plants > Eudicots > Pea family)
Projected from a reference pathway through KEGG orthologs, so not all of it need apply to this organism.
Class: Metabolism > Metabolism of other amino acids

## Reactions
* Formamide => Ammonia. Formamide + H2O <=> Formate + Ammonia (R00524, EC 3.5.1.49). Catalysed by formamidase: 25493523.
* Hydrogen cyanide + L-Cysteine => 3-Cyano-L-alanine. L-Cysteine + Hydrogen cyanide <=> Hydrogen sulfide + 3-Cyano-L-alanine (R03524, EC 4.4.1.9). Catalysed by L-3-cyanoalanine synthase/ cysteine synthase: 11436945.
* 3-Cyano-L-alanine => L-Aspartate. 3-Cyano-L-alanine + 2 H2O <=> L-Aspartate + Ammonia (R00486, EC 3.5.5.4). Catalysed by beta-cyano-L-alanine hydratase/nitrilase: 25492254.
* L-Asparagine => L-Aspartate. L-Asparagine + H2O <=> L-Aspartate + Ammonia (R00485, EC 3.5.1.1). Catalysed by L-asparaginase / beta-aspartyl-peptidase: 11411785, 11422735, 11432324, 25493911, 25493913.
* 3-Cyano-L-alanine => L-Asparagine. L-Asparagine <=> 3-Cyano-L-alanine + H2O (R01267, EC 3.5.5.4, 4.2.1.65). Catalysed by beta-cyano-L-alanine hydratase/nitrilase: 25492254.
* 3-Cyano-L-alanine => gamma-Glutamyl-beta-cyanoalanine. 3-Cyano-L-alanine + L-Glutamate <=> gamma-Glutamyl-beta-cyanoalanine + H2O (R03970, EC 2.3.2.2). Catalysed by gamma-glutamyltranspeptidase / glutathione hydrolase / leukotriene-C4 hydrolase: 11414027, 11442456, 25491006.
* 3-Aminopropiononitrile => gamma-Glutamyl-beta-aminopropiononitrile. 3-Aminopropiononitrile + L-Glutamate <=> gamma-Glutamyl-beta-aminopropiononitrile + H2O (R03971, EC 2.3.2.2). Catalysed by gamma-glutamyltranspeptidase / glutathione hydrolase / leukotriene-C4 hydrolase: 11414027, 11442456, 25491006.
* Dhurrin => (S)-4-Hydroxymandelonitrile. Dhurrin + H2O <=> (S)-4-Hydroxymandelonitrile + beta-D-Glucose (R10035, EC 3.2.1.21). Catalysed by beta-glucosidase: 11409210, 11411976, 11412670, 11415428, 11416107, 11416444, 11418264, 11419234, 11422509, 11422744, 11422824, 11435241, 11436330, 11445706, 25486533, 25488726, 25488770, 25492623, 25492624, 25492627, 25492632, 25492633, 25492638, 25492639, 25492641, 25492642, 25492649, 25492945; beta-glucosidase: 11409919, 11414411, 11435958, 11437277, 11444144, 25490802, 25495860, 25495861; beta-glucosidase: 11439564, 11440095, 25480320, 25480321, 25486119, 25486123, 25487361, 25487363.
* Glycine <=> L-Serine. 5,10-Methylenetetrahydrofolate + Glycine + H2O <=> Tetrahydrofolate + L-Serine (R00945, EC 2.1.2.1). Catalysed by glycine hydroxymethyltransferase: 11405458, 11415840, 11420162, 11424199, 11429401, 11442479, 11445860.
* Mandelonitrile => Hydrogen cyanide. Mandelonitrile <=> Hydrogen cyanide + Benzaldehyde (R01767, EC 4.1.2.10). Catalysed by (R)-mandelonitrile lyase: 11434866.
* Prunasin => Mandelonitrile. Prunasin + H2O <=> Mandelonitrile + D-Glucose (R02558, EC 3.2.1.21). Catalysed by beta-glucosidase: 11409210, 11411976, 11412670, 11415428, 11416107, 11416444, 11418264, 11419234, 11422509, 11422744, 11422824, 11435241, 11436330, 11445706, 25486533, 25488726, 25488770, 25492623, 25492624, 25492627, 25492632, 25492633, 25492638, 25492639, 25492641, 25492642, 25492649, 25492945; beta-glucosidase: 11409919, 11414411, 11435958, 11437277, 11444144, 25490802, 25495860, 25495861; beta-glucosidase: 11439564, 11440095, 25480320, 25480321, 25486119, 25486123, 25487361, 25487363.
* Amygdalin => Prunasin. Prunasin + D-Glucose <=> Amygdalin + H2O (R02985, EC 3.2.1.21). Catalysed by beta-glucosidase: 11409210, 11411976, 11412670, 11415428, 11416107, 11416444, 11418264, 11419234, 11422509, 11422744, 11422824, 11435241, 11436330, 11445706, 25486533, 25488726, 25488770, 25492623, 25492624, 25492627, 25492632, 25492633, 25492638, 25492639, 25492641, 25492642, 25492649, 25492945; beta-glucosidase: 11409919, 11414411, 11435958, 11437277, 11444144, 25490802, 25495860, 25495861; beta-glucosidase: 11439564, 11440095, 25480320, 25480321, 25486119, 25486123, 25487361, 25487363.
* Lotaustralin => (2R)-2-Hydroxy-2-methylbutanenitrile. Lotaustralin + H2O <=> (2R)-2-Hydroxy-2-methylbutanenitrile + beta-D-Glucose (R10039, EC 3.2.1.21). Catalysed by beta-glucosidase: 11409210, 11411976, 11412670, 11415428, 11416107, 11416444, 11418264, 11419234, 11422509, 11422744, 11422824, 11435241, 11436330, 11445706, 25486533, 25488726, 25488770, 25492623, 25492624, 25492627, 25492632, 25492633, 25492638, 25492639, 25492641, 25492642, 25492649, 25492945; beta-glucosidase: 11409919, 11414411, 11435958, 11437277, 11444144, 25490802, 25495860, 25495861; beta-glucosidase: 11439564, 11440095, 25480320, 25480321, 25486119, 25486123, 25487361, 25487363.
* Linamarin => Acetone cyanohydrin. Linamarin + H2O <=> Acetone cyanohydrin + beta-D-Glucose (R10040, EC 3.2.1.21). Catalysed by beta-glucosidase: 11409210, 11411976, 11412670, 11415428, 11416107, 11416444, 11418264, 11419234, 11422509, 11422744, 11422824, 11435241, 11436330, 11445706, 25486533, 25488726, 25488770, 25492623, 25492624, 25492627, 25492632, 25492633, 25492638, 25492639, 25492641, 25492642, 25492649, 25492945; beta-glucosidase: 11409919, 11414411, 11435958, 11437277, 11444144, 25490802, 25495860, 25495861; beta-glucosidase: 11439564, 11440095, 25480320, 25480321, 25486119, 25486123, 25487361, 25487363.

## Compounds on the reference map, across all species
Ammonia; Glycine; L-Aspartate; L-Serine; L-Phenylalanine; L-Tyrosine; L-Cysteine; L-Asparagine; L-Valine; Glutamate; L-Isoleucine; Formamide; Mandelonitrile; Prunasin; Hydrogen cyanide; Alanine; Linamarin; 3-Cyano-L-alanine; Acetone cyanohydrin; N-Hydroxy-L-tyrosine; (E)-2-Methylpropanal oxime; (S)-4-Hydroxymandelonitrile; (E)-4-Hydroxyphenylacetaldoxime; Dhurrin; 3-Aminopropiononitrile; gamma-Glutamyl-beta-cyanoalanine; alpha-Aminopropiononitrile; gamma-Amino-gamma-cyanobutanoate; gamma-Glutamyl-beta-aminopropiononitrile; Amygdalin; Lotaustralin; N,N-Dihydroxy-L-tyrosine; Phenylacetonitrile; (Z)-Phenylacetaldehyde oxime; (2R)-2-Hydroxy-2-methylbutanenitrile; (E)-2-Methylbutanal oxime; N-Hydroxy-L-phenylalanine; (E)-Phenylacetaldoxime; N,N-Dihydroxy-L-phenylalanine; N-Hydroxy-L-isoleucine; N,N-Dihydroxy-L-isoleucine; (Z)-2-Methylbutanal oxime; N-Hydroxy-L-valine; N,N-Dihydroxy-L-valine; (Z)-2-Methylpropanal oxime

## Related pathways
* Alanine, aspartate and glutamate metabolism; Glycine, serine and threonine metabolism; Cysteine and methionine metabolism; Valine, leucine and isoleucine biosynthesis; Tyrosine metabolism; Phenylalanine metabolism; beta-Alanine metabolism; Selenocompound metabolism; D-Amino acid metabolism; Glutathione metabolism; Nitrogen metabolism
